Polypeptide chain elongation in Moraxella catarrhalis

Class: Protein biosynthesis. Proteins placed by automatic annotation (unreviewed entries).

Other members. Genes: efp (AO384_0021, A0A198UT17), efp (AO382_1042, A0A198UWL6)
